A KEGG organism pathway
Organism: Candidatus Chazhemtobacterium aquaticus (Prokaryotes > Bacteria > Bacteria incertae sedis > Chazhemtobacterium)
Genes are placed on KEGG's reference pathway by orthology. The organism may not use every step.
Only part of this genome's gene assignments is listed here.

Genes:
* MICH65_0099: Uracil-DNA glycosylase, family 1 [K03648; EC 3.2.2.27]

Name of this pathway: Base excision repair - Candidatus Chazhemtobacterium aquaticus
KEGG pathway caqa03410
Class: Genetic Information Processing > Replication and repair

Base excision repair (BER) is the predominant DNA damage repair pathway for the processing of small base lesions, derived from oxidation and alkylation damages. BER is normally defined as DNA repair initiated by lesion-specific DNA glycosylases and completed by either of the two sub-pathways: short-patch BER where only one nucleotide is replaced and long-patch BER where 2-13 nucleotides are replaced. Each sub-pathway of BER relies on the formation of protein complexes that assemble at the site of the DNA lesion and facilitate repair in a coordinated fashion. This process of complex formation appears to provide an increase in specificity and efficiency to the BER pathway, thereby facilitating the maintenance of genome integrity by preventing the accumulation of highly toxic repair intermediates.
